L-methionine biosynthesis via salvage pathway in Glossina austeni

Class: Amino-acid biosynthesis. Proteins placed by automatic annotation (unreviewed entries).

Sub-pathway: S-methyl-5-thio-alpha-D-ribose 1-phosphate from S-methyl-5'-thioadenosine (phosphorylase route)
Step 1 of 1: S-methyl-5'-thioadenosine phosphorylase (EC 2.4.2.28). Genes: GAUT039872 (A0A1A9VKM5)
  S-methyl-5'-thioadenosine + phosphate = 5-(methylsulfanyl)-alpha-D-ribose 1-phosphate + adenine [RHEA:11852]

Sub-pathway: L-methionine from S-methyl-5-thio-alpha-D-ribose 1-phosphate
Step 1 of 6: S-methyl-5-thioribose-1-phosphate isomerase (EC 5.3.1.23). Genes: GAUT028478 (A0A1A9V7L8)
  5-(methylsulfanyl)-alpha-D-ribose 1-phosphate = 5-(methylsulfanyl)-D-ribulose 1-phosphate [RHEA:19989]
Step 2 of 6: methylthioribulose 1-phosphate dehydratase (EC 4.2.1.109). Genes: GAUT020644 (A0A1A9UZC5)
  5-(methylsulfanyl)-D-ribulose 1-phosphate = 5-methylsulfanyl-2,3-dioxopentyl phosphate + H2O [RHEA:15549]
Step 5 of 6: acireductone dioxygenase (Fe(2+)-requiring) (EC 1.13.11.54); acireductone dioxygenase (Ni(2+)-requiring) (EC 1.13.11.53). Genes: GAUT034503 (A0A1A9VEA1)
  1,2-dihydroxy-5-(methylsulfanyl)pent-1-en-3-one + O2 = 4-methylsulfanyl-2-oxobutanoate + formate + 2 H(+) [RHEA:24504]
  1,2-dihydroxy-5-(methylsulfanyl)pent-1-en-3-one + O2 = 3-(methylsulfanyl)propanoate + CO + formate + 2 H(+) [RHEA:14161]
